One subsystem of Gemmobacter-aquarius (paromita98/RECONSTRUCTION-OF-GENOME-SCALE-METABOLIC-MODEL), a genome-scale metabolic model of Paragemmobacter aquarius: 3 reactions and 3 genes.

1. malonyl-CoA carboxy-lyase (acetyl-CoA-forming), EC 4.1.1.9
   H+ + Malonyl-CoA => CO2 + Acetyl-CoA  (cytosol)
   Genes: NZ_CP028918_1_1807571_1806372 or NZ_CP028918_1_2268830_2267571

2. Methylmalonyl-CoA carboxy-lyase, EC 4.1.1.9
   Methylmalonyl-CoA => CO2 + Propionyl-CoA  (cytosol)
   Genes: NZ_CP028918_1_1807571_1806372 or NZ_CP028918_1_2268830_2267571

3. methylmalonyl-CoA carboxy-lyase, EC 4.1.1.9
   H+ + L-methylmalonyl-CoA => CO2 + Propionyl-CoA  (cytosol)
   Genes: NZ_CP028918_1_1046565_1048094 or NZ_CP028918_1_1807571_1806372 or NZ_CP028918_1_2268830_2267571

Genes: NZ_CP028918_1_1807571_1806372, NZ_CP028918_1_2268830_2267571, NZ_CP028918_1_1046565_1048094

Subsystem: tetracenomycin C biosynthesis